Pathway: DNA replication - Brachybacterium vulturis
KEGG pathway brz03030
Organism: Brachybacterium vulturis (Prokaryotes > Bacteria > Actinomycetota > Brachybacterium)
Projected from a reference pathway through KEGG orthologs, so not all of it need apply to this organism.
Only part of this genome's gene assignments is listed here.
Class: Genetic Information Processing > Replication and repair

## Genes
CFK38_09440: DNA ligase (NAD(+)) LigA [K01972; EC 6.5.1.2]
dnaB (CFK38_01160): replicative DNA helicase [K02314; EC 5.6.2.3]
CFK38_10405: DNA primase [K02316; EC 2.7.7.101]
CFK38_11450: hypothetical protein [K02337; EC 2.7.7.7]
CFK38_13995: DNA polymerase III subunit alpha [K02337; EC 2.7.7.7]
CFK38_02800: DNA polymerase III subunit beta [K02338; EC 2.7.7.7]
holA (CFK38_10170): DNA polymerase III subunit delta [K02340; EC 2.7.7.7]
CFK38_05560: DNA polymerase III subunit delta' [K02341; EC 2.7.7.7]
CFK38_12460: DNA polymerase III subunit epsilon [K02342; EC 2.7.7.7]
CFK38_15135: DNA polymerase III subunit epsilon [K02342; EC 2.7.7.7]
CFK38_04330: DNA polymerase III subunit gamma/tau [K02343; EC 2.7.7.7]
CFK38_15575: DUF4440 domain-containing protein [K03469; EC 3.1.26.4]
CFK38_14450: ribonuclease HII [K03470; EC 3.1.26.4]
